Protein lipoylation via endogenous pathway in Hyaloperonospora arabidopsidis Emoy2

Class: Protein modification. Proteins placed by automatic annotation (unreviewed entries).

Sub-pathway: protein N(6)-(lipoyl)lysine from octanoyl-[acyl-carrier-protein]
Step 2 of 2: lipoyl synthase (EC 2.8.1.8). Genes: HpaG810564 (M4BVM0)
  [[Fe-S] cluster scaffold protein carrying a second [4Fe-4S](2+) cluster] + N(6)-octanoyl-L-lysyl-[protein] + 2 oxidized [2Fe-2S]-[ferredoxin] + 2 S-adenosyl-L-methionine + 4 H(+) = [[Fe-S] cluster scaffold protein] + N(6)-[(R)-dihydrolipoyl]-L-lysyl-[protein] + 4 Fe(3+) + 2 hydrogen sulfide + 2 5'-deoxyadenosine + 2 L-methionine + 2 reduced [2Fe-2S]-[ferredoxin] [RHEA:16585]

Not placed at a step:
Other members. Genes: HpaG802018 (M4B6W7)
